A KEGG organism pathway
Organism: Coxiella burnetii RSA 331 (Prokaryotes > Bacteria > other Gammaproteobacteria > Coxiella)
Projected from a reference pathway through KEGG orthologs, so not all of it need apply to this organism.

## Reaction sequence 1 (genes listed for only part of it)
1) L-Methionine => S-Adenosyl-L-methionine. Orthophosphate + Diphosphate + S-Adenosyl-L-methionine <=> ATP + L-Methionine + H2O (R00177, EC 2.5.1.6). Catalysed by S-adenosylmethionine synthetase: metK (COXBURSA331_A0053).
2) S-Adenosyl-L-methionine => S-Adenosyl-L-homocysteine. Reaction R04858. No gene is listed for this step.
3) S-Adenosyl-L-homocysteine => L-Homocysteine. S-Adenosyl-L-homocysteine + H2O <=> Adenosine + L-Homocysteine (R00192, EC 3.13.2.1). Catalysed by adenosylhomocysteinase: ahcY (COXBURSA331_A0052).
4) L-Serine + L-Homocysteine => L-Cystathionine. Reaction R01290. No gene is listed for this step.

## Further reactions
5'-Methylthioadenosine => S-Methyl-5-thio-D-ribose 1-phosphate. 5'-Methylthioadenosine + Orthophosphate <=> Adenine + S-Methyl-5-thio-D-ribose 1-phosphate (R01402, EC 2.4.2.28). Catalysed by purine-nucleoside/S-methyl-5'-thioadenosine phosphorylase / adenosine deaminase: COXBURSA331_A1195.
L-Aspartate => 4-Phospho-L-aspartate. ATP + L-Aspartate <=> ADP + 4-Phospho-L-aspartate (R00480, EC 2.7.2.4). Catalysed by aspartate kinase: lysC (COXBURSA331_A0884).
4-Phospho-L-aspartate => L-Aspartate 4-semialdehyde. L-Aspartate 4-semialdehyde + Orthophosphate + NADP+ <=> 4-Phospho-L-aspartate + NADPH + H+ (R02291, EC 1.2.1.11). Catalysed by aspartate-semialdehyde dehydrogenase: asd (COXBURSA331_A1074).
L-Cystathionine => L-Homocysteine. L-Cystathionine + H2O <=> L-Homocysteine + Ammonia + Pyruvate (R01286, EC 4.4.1.13). Catalysed by cysteine-S-conjugate beta-lyase: COXBURSA331_A0058.
L-Homocysteine => L-Methionine. 5-Methyltetrahydropteroyltri-L-glutamate + L-Homocysteine <=> Tetrahydropteroyltri-L-glutamate + L-Methionine (R04405, EC 2.1.1.14). Catalysed by 5-methyltetrahydropteroyltriglutamate--homocysteine methyltransferase: metE (COXBURSA331_A0035).
O-Acetyl-L-serine + Hydrogen sulfide => L-Cysteine. O-Acetyl-L-serine + Hydrogen sulfide <=> L-Cysteine + Acetate (R00897, EC 2.5.1.47). Catalysed by cysteine synthase: COXBURSA331_A0059.
5'-Methylthioadenosine => 5'-S-Methyl-5'-thioinosine. 5'-Methylthioadenosine + H2O <=> 5'-S-Methyl-5'-thioinosine + Ammonia (R09660, EC 3.5.4.31). Catalysed by 5-methylthioadenosine/S-adenosylhomocysteine deaminase: COXBURSA331_A0634.
S-Inosyl-L-homocysteine => S-Adenosyl-L-homocysteine. S-Adenosyl-L-homocysteine + H2O <=> S-Inosyl-L-homocysteine + Ammonia (R00193, EC 3.5.4.28). Catalysed by 5-methylthioadenosine/S-adenosylhomocysteine deaminase: COXBURSA331_A0634.
2-Oxobutanoate <=> (S)-2-Aminobutanoate. (S)-2-Aminobutanoate + 2-Oxoglutarate <=> 2-Oxobutanoate + L-Glutamate (R10991, EC 2.6.1.42). Catalysed by branched-chain amino acid aminotransferase: COXBURSA331_A0525.
(S)-2-Aminobutanoate => gamma-L-Glutamyl-L-2-aminobutyrate. ATP + L-Glutamate + (S)-2-Aminobutanoate <=> ADP + Orthophosphate + gamma-L-Glutamyl-L-2-aminobutyrate (R10993, EC 6.3.2.2). Catalysed by glutamate---cysteine ligase: gshA (COXBURSA331_A2076).
gamma-L-Glutamyl-L-2-aminobutyrate => Ophthalmate. ATP + gamma-L-Glutamyl-L-2-aminobutyrate + Glycine <=> ADP + Orthophosphate + Ophthalmate (R10994, EC 6.3.2.3). Catalysed by glutathione synthase: gshB (COXBURSA331_A2078).
L-Cysteine <=> Pyruvate. L-Cysteine + H2O <=> Hydrogen sulfide + Pyruvate + Ammonia (R00782, EC 4.4.1.13). Catalysed by cysteine-S-conjugate beta-lyase: COXBURSA331_A0058.
3-Sulfino-L-alanine => 3-Sulfinylpyruvate. 3-Sulfino-L-alanine + 2-Oxoglutarate <=> 3-Sulfinylpyruvate + L-Glutamate (R02619, EC 2.6.1.1). Catalysed by aspartate aminotransferase: aspC (COXBURSA331_A0630).
L-Cysteine <=> Mercaptopyruvate. L-Cysteine + 2-Oxoglutarate <=> Mercaptopyruvate + Glutamate (R00896, EC 2.6.1.1). Catalysed by aspartate aminotransferase: aspC.
L-Cysteate <=> 3-Sulfopyruvate. L-Cysteate + 2-Oxoglutarate <=> 3-Sulfopyruvate + L-Glutamate (R02433, EC 2.6.1.1). Catalysed by aspartate aminotransferase: aspC.
L-Cystine => Thiocysteine. L-Cystine + H2O <=> Pyruvate + Ammonia + Thiocysteine (R02408, EC 4.4.1.13). Catalysed by cysteine-S-conjugate beta-lyase: COXBURSA331_A0058.
L-Serine => Dehydroalanine. L-Serine <=> Dehydroalanine + H2O (R00590, EC 4.3.1.17). Catalysed by L-serine dehydratase: sdaA (COXBURSA331_A0288).
O-Phospho-L-serine <=> 3-Phosphonooxypyruvate. O-Phospho-L-serine + 2-Oxoglutarate <=> 3-Phosphonooxypyruvate + L-Glutamate (R04173, EC 2.6.1.52). Catalysed by phosphoserine aminotransferase: serC (COXBURSA331_A0639).
3-Phosphonooxypyruvate <=> 3-Phospho-D-glycerate. 3-Phospho-D-glycerate + NAD+ <=> 3-Phosphonooxypyruvate + NADH + H+ (R01513, EC 1.1.1.95). Catalysed by D-3-phosphoglycerate dehydrogenase / 2-oxoglutarate reductase: COXBURSA331_A1924.
O-Phospho-L-serine => L-Cysteine. O-Phospho-L-serine + Hydrogen sulfide <=> L-Cysteine + Orthophosphate (R07274, EC 2.5.1.47). Catalysed by cysteine synthase: COXBURSA331_A0059.
(2R)-3-Sulfolactate <=> 3-Sulfopyruvate. (2R)-3-Sulfolactate + NAD+ <=> 3-Sulfopyruvate + NADH + H+ (R07136, EC 1.1.1.37). Catalysed by malate dehydrogenase: mdh (COXBURSA331_A1384).

This pathway is Cysteine and methionine metabolism - Coxiella burnetii RSA 331.
KEGG pathway cbs00270
Class: Metabolism > Amino acid metabolism

Cysteine and methionine are sulfur-containing amino acids. Cysteine is synthesized from serine through different pathways in different organism groups. In bacteria and plants, cysteine is converted from serine (via acetylserine) by transfer of hydrogen sulfide. In animals, methionine-derived homocysteine is used as sulfur source and its condensation product with serine (cystathionine) is converted to cysteine. Cysteine is metabolized to pyruvate in multiple routes. Methionine is an essential amino acid, which animals cannot synthesize. In bacteria and plants, methionine is synthesized from aspartate. S-Adenosylmethionine (SAM), synthesized from methionine and ATP, is a methyl group donor in many important transfer reactions including DNA methylation for regulation of gene expression. SAM may also be used to regenerate methionine in the methionine salvage pathway.
